Transport, Outer Membrane Porin in Pajaroellobacter abortibovis BTF92 0548A 99 0131
Subsystem of EMBL GEMs Pajaroellobacter abortibovis BTF92 0548A 99 0131, a genome-scale metabolic model of Pajaroellobacter abortibovis BTF92 0548A 99 0131. It holds 49 reactions and 2 genes.
The model file names no subsystems; reactions are grouped by the subsystem or pathway that their identifiers have in BiGG, VMH, KEGG or MetaCyc, so a group may be only a fragment of its pathway.

1. LalaDgluMdap (tripeptide) transport via diffusion (extracellular to periplasm) (3PEPTtex)
   L-alanine-D-glutamate-meso-2,6-diaminoheptanedioate [extracellular space] <=> L-alanine-D-glutamate-meso-2,6-diaminoheptanedioate [periplasm]

2. Acetate transport via diffusion (extracellular to periplasm) (ACtex)
   Acetate [extracellular space] <=> Acetate [periplasm]
   Genes: WP_083604288.1

3. GlcNAc-anhMurNAc transport via diffusion (extracellular to periplasm) (ANHGMtex)
   N-Acetyl-D-glucosamine(anhydrous)N-Acetylmuramic acid [extracellular space] <=> N-Acetyl-D-glucosamine(anhydrous)N-Acetylmuramic acid [periplasm]

4. Arsenite transport via diffusion (extracellular to periplasm) (ASO3tex)
   Arsenite [extracellular space] <=> Arsenite [periplasm]

5. L-aspartate transport via diffusion (extracellular to periplasm) (ASPtex)
   L-Aspartate [extracellular space] <=> L-Aspartate [periplasm]

6. Butyrate transport via diffusion (extracellular to periplasm) (BUTtex)
   Butyrate (n-C4:0) [extracellular space] <=> Butyrate (n-C4:0) [periplasm]
   Genes: WP_083604288.1

7. Calcium (Ca+2) transport via diffusion (extracellular to periplasm) (CA2tex), EC 3.6.3.8
   Calcium [extracellular space] <=> Calcium [periplasm]
   Genes: WP_083604288.1

8. Cadmium (Cd+2) transport via diffusion (extracellular to periplasm) (CD2tex)
   Cadmium [extracellular space] <=> Cadmium [periplasm]
   Genes: WP_083604288.1

9. L-Cysteinylglycine transport via diffusion (extracellular to periplasm) (CGLYtex)
   Cys-Gly [extracellular space] <=> Cys-Gly [periplasm]

10. Chloride (Cl-1) transport via diffusion (extracellular to periplasm) (CLtex)
   Chloride [extracellular space] <=> Chloride [periplasm]
   Genes: WP_083604288.1

11. CO2 transport via diffusion (extracellular to periplasm) (CO2tex)
   CO2 [extracellular space] <=> CO2 [periplasm]
   Genes: WP_083604288.1

12. Cobalt (Co+2) transport via diffusion (extracellular to periplasm) (COBALT2tex)
   Co2+ [extracellular space] <=> Co2+ [periplasm]
   Genes: WP_083604288.1

13. Copper (Cu+2) transport via diffusion (extracellular to periplasm) (CU2tex)
   Cu2+ [extracellular space] <=> Cu2+ [periplasm]
   Genes: WP_083604288.1

14. D-Alanine transport via diffusion (extracellular to periplasm) (DALAtex)
   D-Alanine [extracellular space] <=> D-Alanine [periplasm]

15. Ethanol transport via diffusion (extracellular to periplasm) (ETOHtex)
   Ethanol [extracellular space] <=> Ethanol [periplasm]
   Genes: WP_083604288.1

16. Iron (II) transport via diffusion (extracellular to periplasm) (FE2tex)
   Fe2+ [extracellular space] <=> Fe2+ [periplasm]
   Genes: WP_083604288.1

17. Iron (III) transport via diffusion (extracellular to periplasm) (FE3tex)
   Fe3+ [extracellular space] <=> Fe3+ [periplasm]
   Genes: WP_083604288.1

18. Formate transport via diffusion (extracellular to periplasm) (FORtex)
   Formate [extracellular space] <=> Formate [periplasm]
   Genes: WP_083604288.1

19. Fumarate transport via diffusion (extracellular to periplasm) (FUMtex)
   Fumarate [extracellular space] <=> Fumarate [periplasm]

20. D-glucuronat transport via diffusion (extracellular to periplasm) (GLCURtex)
   D-Glucuronate [extracellular space] <=> D-Glucuronate [periplasm]
   Genes: WP_083604288.1

21. Glycine betaine transport via diffusion (extracellular to periplasm) (GLYBtex)
   Glycine betaine [extracellular space] <=> Glycine betaine [periplasm]

22. D-glycerate transport via diffusion (extracellular to periplasm) (GLYCAtex)
   (R)-Glycerate [extracellular space] <=> (R)-Glycerate [periplasm]

23. Glycerol transport via diffusion (extracellular to periplasm) (GLYCtex)
   Glycerol [extracellular space] <=> Glycerol [periplasm]
   Genes: WP_083604288.1

24. H2O transport via diffusion (extracellular to periplasm) (H2Otex)
   H2O [extracellular space] <=> H2O [periplasm]
   Genes: WP_083604255.1 or WP_083604288.1 (can also be spontaneous)

25. Hydrogen transport via diffusion (extracellular to periplasm) (H2tex)
   H2 [extracellular space] <=> H2 [periplasm]
   Genes: WP_083604288.1

26. Proton transport via diffusion (extracellular to periplasm) (Htex)
   H+ [extracellular space] <=> H+ [periplasm]
   Genes: WP_083604288.1

27. Hypoxanthine transport via diffusion (extracellular to periplasm) (HYXNtex)
   Hypoxanthine [extracellular space] <=> Hypoxanthine [periplasm]
   Genes: WP_083604288.1

28. L-isoleucine transport via diffusion (extracellular to periplasm) (ILEtex)
   L-Isoleucine [extracellular space] <=> L-Isoleucine [periplasm]
   Genes: WP_083604288.1

29. Potassium transport via diffusion (extracellular to periplasm) (Ktex)
   Potassium [extracellular space] <=> Potassium [periplasm]
   Genes: WP_083604288.1

30. L-leucine transport via diffusion (extracellular to periplasm) (LEUtex)
   L-Leucine [extracellular space] <=> L-Leucine [periplasm]
   Genes: WP_083604288.1

31. L-lysine transport via diffusion (extracellular to periplasm) (LYStex)
   L-Lysine [extracellular space] <=> L-Lysine [periplasm]
   Genes: WP_083604288.1

32. Methanol transport via diffusion (extracellular to periplasm) (MEOHtex)
   Methanol [extracellular space] <=> Methanol [periplasm]
   Genes: WP_083604288.1

33. L-methionine transport via diffusion (extracellular to periplasm) (METtex)
   L-Methionine [extracellular space] <=> L-Methionine [periplasm]

34. Magnesium (Mg+2) transport via diffusion (extracellular to periplasm) (MG2tex)
   Magnesium [extracellular space] <=> Magnesium [periplasm]
   Genes: WP_083604288.1

35. Manganese (Mn+2) transport via diffusion (extracellular to periplasm) (MNtex)
   Mn2+ [extracellular space] <=> Mn2+ [periplasm]
   Genes: WP_083604288.1

36. Sodium transport via diffusion (extracellular to periplasm) (NAtex)
   Sodium [extracellular space] <=> Sodium [periplasm]
   Genes: WP_083604288.1

37. Ammonia transport via diffusion (extracellular to periplasm) (NH4tex)
   Ammonium [extracellular space] <=> Ammonium [periplasm]
   Genes: WP_083604288.1 (can also be spontaneous)

38. Nickel transport via diffusion (extracellular to periplasm) (NI2tex)
   Nickel [extracellular space] <=> Nickel [periplasm]
   Genes: WP_083604288.1

39. Nitrite transport via diffusion (extracellular to periplasm) (NO2tex)
   Nitrite [extracellular space] <=> Nitrite [periplasm]
   Genes: WP_083604288.1

40. Nitrate transport via diffusion (extracellular to periplasm) (NO3tex)
   Nitrate [extracellular space] <=> Nitrate [periplasm]
   Genes: WP_083604288.1

41. Oxaloacetate transport via diffusion extracellular to periplasm (OAAtex), EC 5.3.2.2
   Oxaloacetate [extracellular space] <=> Oxaloacetate [periplasm]

42. Orotate transport via diffusion (extracellular to periplasm) (OROTtex)
   Orotate [extracellular space] <=> Orotate [periplasm]

43. Phosphate transport via diffusion (extracellular to periplasm) (PItex)
   Phosphate [extracellular space] <=> Phosphate [periplasm]
   Genes: WP_083604288.1

44. Propionate transport via diffusion (PPAtex)
   Propionate (n-C3:0) [extracellular space] <=> Propionate (n-C3:0) [periplasm]
   Genes: WP_083604288.1

45. Pyruvate transport via diffusion (extracellular to periplasm) (PYRtex)
   Pyruvate [extracellular space] <=> Pyruvate [periplasm]
   Genes: WP_083604288.1

46. Shikimate transport via diffusion (extracellular to periplasm) (SKMtex)
   Shikimate [extracellular space] <=> Shikimate [periplasm]

47. D-tartrate transport via diffusion (extracellular to periplasm) (TARTRDtex)
   D-tartrate [extracellular space] <=> D-tartrate [periplasm]

48. L-valine transport via diffusion (extracellular to periplasm) (VALtex)
   L-Valine [extracellular space] <=> L-Valine [periplasm]
   Genes: WP_083604288.1

49. Zinc (Zn+2) transport via diffusion (extracellular to periplasm) (Zn2tex)
   Zinc [extracellular space] <=> Zinc [periplasm]
   Genes: WP_083604288.1